3-methylthiopropanoate biosynthesis

Organism: Oryza barthii
Source: ObarthiiCyc enzyme list, placed on PMN pathways by enzyme name (computationally predicted pathway/genome database)

Steps:
1. 1,2-dihydroxy-5-(methylsulfanyl)pent-1-en-3-one + dioxygen => H+ + 3-(methylsulfanyl)propanoate + formate + carbon monoxide (EC 1.13.11.53; R146-RXN)
   enzyme: 1,2-dihydroxy-5-(methylthio)pent-1-en-3-one:oxygen oxidoreductase (formate- and CO-forming), encoded by OBART10G10160

Genes (1): OBART10G10160

Identifier: PWY-5389
Synonyms: methylthiopropionate biosynthesis
Pathway class: Sulfur-Containing Secondary Compound Biosynthesis
Evidence in the reference record: computational

Summary (from the reference record of this pathway):
General Background 3-Methylthiopropionate is produced by several routes: (i) catabolism of methionine [PMID 479166], (ii) demethylation of dimethylsulfoniopropionate in bacteria [PMID 8899985] or (iii) a shunt route of the methylthiopropionate biosynthesis. In the latter route, represented here, 1,2-dihydroxy-3-keto-5-methylthiopentene is oxidized to formate and 3-methylthioproprionate. The purpose of this shunt route, also known as the off-pathway reaction of methionine salvage, is yet unknown; it has been postulated that it might provide a mechanism for regulating methionine levels in vivo [PMID 11371200]. This Pathway in Plants: In plants, the production of 3-methylthiopropionate remains uncertain. Indeed, this compound is cytotoxic to plant cells and has been reported in leaves of cassava infected by Xanthomonas campestris as a blight-inducing toxin. and is produced by phytopathogens and by soil-organisms for which it is described as an antimicrobial substance that also affects the growth of plant seedlings [PMID 12715879]. Key Notes on the plant Enzymes: The enzyme responsible for the formation of 3-S-methylmercaptopropionate is acireductone dioxygenase. This enzyme has been found in a number of species and has been shown to be involved in the catalysis of two reactions: the Fe2+-dependent conversion of 1,2-dihydroxy-5-(methylthio)pent-1-en-3-one into 2-oxo-4-methylthiobutanoate (EC 1.13.11.53) and the Ni2+-dependent conversion of the same substrate into 3-S-methylmercaptopropionate (EC 1.13.11.54) [PMID 16989860]. This enzyme has been characterized for Klebsiella pneumoniae (see acireductone dioxygenase [Ni(II)-requiring]) and in rice. The latter was shown to catalyze mostly the Fe2+-acireductone dioxygenase step. Indeed, this enzyme appears to have a preference for Fe2+ rather than Ni2+ suggesting it might be involved mostly in the methionine salvage I (bacteria and plants) rather than the shunt pathway producing the cytotoxic compound 3-S-methylthiopropionate [PMID 16297065].
